# Amino acid metabolism > biosynthesis > glutamate family > glutamate-derived amino acids > ornithine > N-acetylglutamate kinase

Organism: Punica granatum
Source: MapMan bin assignment (PLAZA 5.0)

Genes assigned to this bin (1):
- PGR102G0041

Identifier: 4.1.1.1.1.2
Parent bin: Amino acid metabolism > biosynthesis > glutamate family > glutamate-derived amino acids > ornithine
